Photosynthesis > photorespiration > phosphoglycolate phosphatase
Punica granatum, MapMan bin assignment (PLAZA 5.0)

Identifier: 1.3.1
Parent bin: Photosynthesis > photorespiration

Genes assigned to this bin (3):
- PGR119G0210
- PGR042G1046
- PGR042G1060
